Organism: Seohaeicola zhoushanensis. Proteins placed by automatic annotation (unreviewed entries).

Other members. Genes: efp (GCM10017056_19150, A0A8J3GXJ8), efp (GCM10017056_43540, A0A8J3H2I8)

Pathway: polypeptide chain elongation (protein biosynthesis) in Seohaeicola zhoushanensis.
